A KEGG organism pathway
Organism: Tenacibaculum polynesiense (Prokaryotes > Bacteria > Bacteroidota > Tenacibaculum)
The steps and any description are KEGG's general ones. This genome's genes are matched to them by orthology.
Only part of this genome's gene assignments is listed here.

## Reaction sequence 1 (genes listed for only part of it)
(1) 5-Phospho-alpha-D-ribose 1-diphosphate + L-Glutamine => 5-Phosphoribosylamine. Reaction R01072.
(2) 5-Phosphoribosylamine => 5'-Phosphoribosylglycinamide. Reaction R04144.
(3) 5'-Phosphoribosylglycinamide => 5'-Phosphoribosyl-N-formylglycinamide. 10-Formyltetrahydrofolate + 5'-Phosphoribosylglycinamide <=> Tetrahydrofolate + 5'-Phosphoribosyl-N-formylglycinamide (R04325, EC 2.1.2.2). Catalysed by phosphoribosylglycinamide formyltransferase 1: purN (T19A14A_0320).
(4) 5'-Phosphoribosyl-N-formylglycinamide => 2-(Formamido)-N1-(5'-phosphoribosyl)acetamidine. ATP + 5'-Phosphoribosyl-N-formylglycinamide + L-Glutamine + H2O <=> ADP + Orthophosphate + 2-(Formamido)-N1-(5'-phosphoribosyl)acetamidine + L-Glutamate (R04463, EC 6.3.5.3). Catalysed by phosphoribosylformylglycinamidine synthase: purL (T19A14A_2096).
(5) 2-(Formamido)-N1-(5'-phosphoribosyl)acetamidine => Aminoimidazole ribotide. Reaction R04208.
(6) Aminoimidazole ribotide => 5-Carboxyamino-1-(5-phospho-D-ribosyl)imidazole. ATP + Aminoimidazole ribotide + HCO3- <=> ADP + Orthophosphate + 5-Carboxyamino-1-(5-phospho-D-ribosyl)imidazole (R07404, EC 6.3.4.18). Catalysed by 5-(carboxyamino)imidazole ribonucleotide synthase: purK (T19A14A_3148).
(7) 5-Carboxyamino-1-(5-phospho-D-ribosyl)imidazole <=> 1-(5-Phospho-D-ribosyl)-5-amino-4-imidazolecarboxylate. Reaction R07405.
(8) 1-(5-Phospho-D-ribosyl)-5-amino-4-imidazolecarboxylate <=> 1-(5'-Phosphoribosyl)-5-amino-4-(N-succinocarboxamide)-imidazole. ATP + 1-(5-Phospho-D-ribosyl)-5-amino-4-imidazolecarboxylate + L-Aspartate <=> ADP + Orthophosphate + 1-(5'-Phosphoribosyl)-5-amino-4-(N-succinocarboxamide)-imidazole (R04591, EC 6.3.2.6). Catalysed by phosphoribosylaminoimidazole-succinocarboxamide synthase: purC (T19A14A_1878).
(9) 1-(5'-Phosphoribosyl)-5-amino-4-(N-succinocarboxamide)-imidazole <=> 1-(5'-Phosphoribosyl)-5-amino-4-imidazolecarboxamide. 1-(5'-Phosphoribosyl)-5-amino-4-(N-succinocarboxamide)-imidazole <=> Fumarate + 1-(5'-Phosphoribosyl)-5-amino-4-imidazolecarboxamide (R04559, EC 4.3.2.2). Catalysed by adenylosuccinate lyase: purB (T19A14A_1915).
(10) 1-(5'-Phosphoribosyl)-5-amino-4-imidazolecarboxamide => 1-(5'-Phosphoribosyl)-5-formamido-4-imidazolecarboxamide. 10-Formyltetrahydrofolate + 1-(5'-Phosphoribosyl)-5-amino-4-imidazolecarboxamide <=> Tetrahydrofolate + 1-(5'-Phosphoribosyl)-5-formamido-4-imidazolecarboxamide (R04560, EC 2.1.2.3). Catalysed by phosphoribosylaminoimidazolecarboxamide formyltransferase / IMP cyclohydrolase: purH (T19A14A_0529).
(11) 1-(5'-Phosphoribosyl)-5-formamido-4-imidazolecarboxamide <=> IMP. IMP + H2O <=> 1-(5'-Phosphoribosyl)-5-formamido-4-imidazolecarboxamide (R01127, EC 3.5.4.10). Catalysed by phosphoribosylaminoimidazolecarboxamide formyltransferase / IMP cyclohydrolase: purH.

## Reaction sequence 2 (genes listed for only part of it)
(1) IMP => N6-(1,2-Dicarboxyethyl)-AMP. GTP + IMP + L-Aspartate <=> GDP + Orthophosphate + N6-(1,2-Dicarboxyethyl)-AMP (R01135, EC 6.3.4.4). Catalysed by adenylosuccinate synthase: purA (T19A14A_2175).
(2) N6-(1,2-Dicarboxyethyl)-AMP => AMP. N6-(1,2-Dicarboxyethyl)-AMP <=> Fumarate + AMP (R01083, EC 4.3.2.2). Catalysed by adenylosuccinate lyase: purB.
(3) AMP <=> ADP. Reaction R00127 or R00333.
(4) ADP <=> ATP. ATP + NDP <=> ADP + Nucleoside triphosphate (R00331, EC 2.7.4.6). Catalysed by nucleoside-diphosphate kinase: ndk (T19A14A_1231).

## Reaction sequence 3 (genes listed for only part of it)
(1) IMP => Xanthosine 5'-phosphate. IMP + NAD+ + H2O <=> Xanthosine 5'-phosphate + NADH + H+ (R01130, EC 1.1.1.205). Catalysed by IMP dehydrogenase: guaB (T19A14A_2334).
(2) Xanthosine 5'-phosphate => GMP. ATP + Xanthosine 5'-phosphate + Ammonia <=> AMP + Diphosphate + GMP (R01230, EC 6.3.5.2). Catalysed by GMP synthase (glutamine-hydrolysing): guaA (T19A14A_0829). Alternatively: ATP + Xanthosine 5'-phosphate + L-Glutamine + H2O <=> AMP + Diphosphate + GMP + L-Glutamate (R01231, EC 6.3.5.2). Catalysed by GMP synthase (glutamine-hydrolysing): guaA.
(3) GMP <=> GDP. Reaction R00332.
(4) GDP <=> GTP. ATP + GDP <=> ADP + GTP (R00330, EC 2.7.4.6). Catalysed by nucleoside-diphosphate kinase: ndk.

## Reaction sequence 4 (genes listed for only part of it)
(1) GMP => Guanosine. GMP + H2O <=> Guanosine + Orthophosphate (R01227, EC 3.1.3.5). Catalysed by 5'/3'-nucleotidase: surE (T19A14A_0579).
(2) Guanosine <=> Guanine. Guanosine + Orthophosphate <=> Guanine + alpha-D-Ribose 1-phosphate (R02147, EC 2.4.2.1). Catalysed by purine-nucleoside phosphorylase: deoD (T19A14A_0966).
(3) Guanine => Xanthine. Guanine + H2O <=> Xanthine + Ammonia (R01676, EC 3.5.4.3). Catalysed by guanine deaminase: guaD (T19A14A_2569).
(4) Xanthine => Urate. Reaction R02103 or R02107.

## Further reactions
- IMP => Inosine. IMP + H2O <=> Inosine + Orthophosphate (R01126, EC 3.1.3.5). Catalysed by 5'/3'-nucleotidase: surE.
- AMP => Adenosine. AMP + H2O <=> Adenosine + Orthophosphate (R00183, EC 3.1.3.5). Catalysed by 5'/3'-nucleotidase: surE.
- Inosine <=> Hypoxanthine. Inosine + Orthophosphate <=> Hypoxanthine + alpha-D-Ribose 1-phosphate (R01863, EC 2.4.2.1). Catalysed by purine-nucleoside phosphorylase: deoD.
- Adenine => Hypoxanthine. Adenine + H2O <=> Hypoxanthine + Ammonia (R01244, EC 3.5.4.2). Catalysed by adenine deaminase: ade (T19A14A_0810).
- Adenine <=> Deoxyadenosine. Deoxyadenosine + Orthophosphate <=> Adenine + 2-Deoxy-D-ribose 1-phosphate (R02557, EC 2.4.2.1). Catalysed by purine-nucleoside phosphorylase: deoD.
- Deoxyadenosine => dAMP. ATP + Deoxyadenosine <=> ADP + dAMP (R02089, EC 2.7.1.76). Catalysed by deoxyadenosine/deoxycytidine kinase: dck (T19A14A_0870).
- dADP <=> dATP. ATP + dADP <=> ADP + dATP (R01137, EC 2.7.4.6). Catalysed by nucleoside-diphosphate kinase: ndk.
- dAMP <=> Deoxyadenosine. dAMP + H2O <=> Deoxyadenosine + Orthophosphate (R02088, EC 3.1.3.5). Catalysed by 5'/3'-nucleotidase: surE.
- Deoxyinosine <=> Hypoxanthine. Deoxyinosine + Orthophosphate <=> Hypoxanthine + 2-Deoxy-D-ribose 1-phosphate (R02748, EC 2.4.2.1). Catalysed by purine-nucleoside phosphorylase: deoD.
- Adenosine <=> Adenine. Adenosine + Orthophosphate <=> Adenine + alpha-D-Ribose 1-phosphate (R01561, EC 2.4.2.1). Catalysed by purine-nucleoside phosphorylase: deoD.
- Xanthosine 5'-phosphate => Xanthosine. Xanthosine 5'-phosphate + H2O <=> Xanthosine + Orthophosphate (R02719, EC 3.1.3.5). Catalysed by 5'/3'-nucleotidase: surE.
- Xanthosine <=> Xanthine. Xanthosine + Orthophosphate <=> Xanthine + alpha-D-Ribose 1-phosphate (R02297, EC 2.4.2.1). Catalysed by purine-nucleoside phosphorylase: deoD.
- dGDP <=> dGTP. ATP + dGDP <=> ADP + dGTP (R01857, EC 2.7.4.6). Catalysed by nucleoside-diphosphate kinase: ndk.
- dGMP <=> Deoxyguanosine. dGMP + H2O <=> Deoxyguanosine + Orthophosphate (R01968, EC 3.1.3.5). Catalysed by 5'/3'-nucleotidase: surE.
- N6-Succino-2-amino-2'-deoxyadenylate => dZMP. N6-Succino-2-amino-2'-deoxyadenylate <=> dZMP + Fumarate (R12851, EC 4.3.2.2). Catalysed by adenylosuccinate lyase: purB.
- dZDP => dZTP. dZDP + ATP <=> dZTP + ADP (R12853, EC 2.7.4.6). Catalysed by nucleoside-diphosphate kinase: ndk.
- Deoxyguanosine <=> Guanine. Deoxyguanosine + Orthophosphate <=> Guanine + 2-Deoxy-D-ribose 1-phosphate (R01969, EC 2.4.2.1). Catalysed by purine-nucleoside phosphorylase: deoD.
- IDP <=> ITP. ATP + IDP <=> ADP + ITP (R00722, EC 2.7.4.6). Catalysed by nucleoside-diphosphate kinase: ndk.
- alpha-D-Ribose 1-phosphate <=> D-Ribose 5-phosphate (R01057, EC 5.4.2.2). Catalysed by phosphoglucomutase: pgcA (T19A14A_2145).
- dIDP <=> dITP. ATP + dIDP <=> ADP + dITP (R03530, EC 2.7.4.6). Catalysed by nucleoside-diphosphate kinase: ndk.
- 3'-AMP => Adenosine. 3'-AMP + H2O <=> Adenosine + Orthophosphate (R01562, EC 3.1.3.6). Catalysed by 5'/3'-nucleotidase: surE.
- Guanosine 3'-phosphate => Guanosine. Guanosine 3'-phosphate + H2O <=> Guanosine + Orthophosphate (R02148, EC 3.1.3.6). Catalysed by 5'/3'-nucleotidase: surE.
- Sulfate => Adenylyl sulfate. ATP + Sulfate <=> Diphosphate + Adenylyl sulfate (R00529, EC 2.7.7.4). Catalysed by sulfate adenylyltransferase subunit 1: cysN (T19A14A_0925); sulfate adenylyltransferase subunit 2: cysD (T19A14A_0926).

The pathway described above: Purine metabolism - Tenacibaculum polynesiense
KEGG pathway tpoy00230
Class: Metabolism > Nucleotide metabolism

## Modules complete in this genome
- De novo purine biosynthesis, PRPP + glutamine => IMP (M00048)
- Adenine ribonucleotide biosynthesis, IMP => ADP,ATP (M00049)
